Peptidoglycan recycling in Spirosoma foliorum

Class: Cell wall biogenesis. Proteins placed by automatic annotation (unreviewed entries).

Member: anhydro-N-acetylmuramic acid kinase (EC 2.7.1.170). Genes: anmK (H3H32_32275, A0A7G5GUJ2)
  1,6-anhydro-N-acetyl-beta-muramate + ATP + H2O = N-acetyl-D-muramate 6-phosphate + ADP + H(+) [RHEA:24952]
